Organism: Streptomyces fodineus. Proteins placed by automatic annotation (unreviewed entries).

Sub-pathway: XMP from IMP
Step 1 of 1: IMP dehydrogenase (EC 1.1.1.205). Genes: guaB (BFF78_17160, A0A1D7YAF2)
  IMP + NAD(+) + H2O = XMP + NADH + H(+) [RHEA:11708]

Pathway: XMP biosynthesis via de novo pathway (purine metabolism) in Streptomyces fodineus.
